Organism: Nocardioides jishulii. Proteins placed by automatic annotation (unreviewed entries).

Other members. Genes: FC770_04905 (A0A4U2YTF1)

Pathway: phosphatidylethanolamine biosynthesis (phospholipid metabolism) in Nocardioides jishulii.
